Pathway: Bacterial secretion system - Silicimonas algicola
KEGG pathway salo03070
Organism: Silicimonas algicola (Prokaryotes > Bacteria > Alphaproteobacteria > Silicimonas)
Projected from a reference pathway through KEGG orthologs, so not all of it need apply to this organism.
Class: Environmental Information Processing > Membrane transport

Genes
  EF888_06245: transporter [K12340]
  secD (EF888_11865): protein translocase subunit SecD [K03072]
  secF (EF888_11860): protein translocase subunit SecF [K03074]
  secE (EF888_00520): preprotein translocase subunit SecE [K03073]
  secG (EF888_09405): preprotein translocase subunit SecG [K03075]
  secY (EF888_20165): preprotein translocase subunit SecY [K03076]
  yajC (EF888_11870): preprotein translocase subunit YajC [K03210]
  yidC (EF888_20055): membrane protein insertase YidC [K03217]
  secA (EF888_21005): preprotein translocase subunit SecA [K03070; EC 7.4.2.8]
  ftsY (EF888_09435): signal recognition particle-docking protein FtsY [K03110]
  secB (EF888_21270): protein-export chaperone SecB [K03071]
  EF888_02700: signal recognition particle protein [K03106; EC 3.6.5.4]
  EF888_13335: Sec-independent protein translocase TatA [K03116]
  tatB (EF888_13330): twin-arginine translocase subunit TatB [K03117]
  EF888_13325: preprotein translocase subunit TatC [K03118]
